Hydrogen sulfide biosynthesis in Vibrio algicola

Class: Sulfur metabolism. Proteins placed by automatic annotation (unreviewed entries).

Sub-pathway: sulfite from sulfate
Step 1 of 3: sulfate adenylyltransferase (EC 2.7.7.4). Genes: cysN (GFB47_10350, A0A5Q0TF44), cysD (GFB47_10355, A0A5Q0TFW7)
  sulfate + ATP + H(+) = adenosine 5'-phosphosulfate + diphosphate [RHEA:18133]
Step 2 of 3: adenylyl-sulfate kinase (EC 2.7.1.25). Genes: cysC (GFB47_10340, A0A5Q0TGG9)
  adenosine 5'-phosphosulfate + ATP = 3'-phosphoadenylyl sulfate + ADP + H(+) [RHEA:24152]
Step 3 of 3: phosphoadenylyl-sulfate reductase (thioredoxin) (EC 1.8.4.8). Genes: cysH (GFB47_10075, A0A5Q0TJT2)
  [thioredoxin]-disulfide + sulfite + adenosine 3',5'-bisphosphate + 2 H(+) = [thioredoxin]-dithiol + 3'-phosphoadenylyl sulfate [RHEA:11724]

Sub-pathway: hydrogen sulfide from sulfite (NADPH route)
Step 1 of 1: assimilatory sulfite reductase (NADPH) (EC 1.8.1.2). Genes: cysI (GFB47_10080, A0A5Q0TFN8), cysJ (GFB47_10085, A0A5Q0TG70)
  hydrogen sulfide + 3 NADP(+) + 3 H2O = sulfite + 3 NADPH + 4 H(+) [RHEA:13801]
